# Bacterial chemotaxis - Pirellula sp. SH-Sr6A
KEGG pathway pir02030
Organism: Pirellula sp. SH-Sr6A (Prokaryotes > Bacteria > Planctomycetota > Pirellula)
Derived from the reference map by orthology, which does not show that the pathway is active here.
Class: Cellular Processes > Cell motility

[Interactions and regulation (reference wiring, genes placed by orthology)]
- cheA_1 group (cheA_1, cheA_3, cheA_4, cheA_5) activates cheY_2/VN12_00565 [cheY] and cheB1 group (cheB1, cheB_1, cheB_2, luxQ_4) by phosphorylation.
- cheB1 group activates and inhibits bdlA_1/ctpH/bdlA_2 by demethylation.
- bdlA_1/ctpH/bdlA_2 activates the complex of cheW_1/cheV/cheW_2 + cheA_1 group.
- cheY_2/VN12_00565 [cheY] acts indirectly on the complex of fliN_1/fliN_2 + fliM + fliG_1/fliG_2.
- cheY_2/VN12_00565 [cheY] dissociates from VN12_25200 [cheC].
- VN12_25200 [cheC] binds cheD.
- cheD activates bdlA_1/ctpH/bdlA_2.
- The complex of fliN_1/fliN_2 + fliM + fliG_1/fliG_2 acts indirectly on the complex of motA + motB_2.
- cheR2_1/cheR2_2/luxQ_4 activates and inhibits bdlA_1/ctpH/bdlA_2 by methylation.
- VN12_00560 [cheX] inhibits cheY_2/VN12_00565 [cheY] by dephosphorylation.
- fliN_1/fliN_2 inhibits cheY_2/VN12_00565 [cheY] by dephosphorylation.
- D-Ribose activates VN12_16075 [rbsB].

[Genes]
- bdlA_1 (VN12_04475): Biofilm dispersion protein BdlA [K03406]
- ctpH (VN12_12440): Methyl-accepting chemotaxis protein CtpH [K03406]
- bdlA_2 (VN12_25215): Biofilm dispersion protein BdlA [K03406]
- VN12_16075: D-allose transporter subunit [K10439]
- cheA_1 (VN12_00575): Chemotaxis protein CheA [K03407; EC 2.7.13.3]
- cheA_3 (VN12_03060): Chemotaxis protein CheA [K03407; EC 2.7.13.3]
- cheA_4 (VN12_04940): Chemotaxis protein CheA [K03407; EC 2.7.13.3]
- cheA_5 (VN12_25205): Chemotaxis protein CheA [K03407; EC 2.7.13.3]
- cheW_1 (VN12_00580): Chemotaxis protein CheW [K03408]
- cheV (VN12_04950): Chemotaxis protein CheV [K03408]
- cheW_2 (VN12_25220): Chemotaxis protein CheW [K03408]
- VN12_00565: hypothetical protein [K03413]
- cheY_2 (VN12_25190): Chemotaxis protein CheY [K03413]
- VN12_25200: hypothetical protein [K03410]
- VN12_00560: hypothetical protein [K03409]
- cheB1 (VN12_00585): Chemotaxis response regulator protein-glutamate methylesterase of group 1 operon [K03412; EC 3.1.1.61, 3.5.1.44]
- cheB_1 (VN12_05230): Chemotaxis response regulator protein-glutamate methylesterase [K03412; EC 3.1.1.61, 3.5.1.44]
- cheB_2 (VN12_25185): Chemotaxis response regulator protein-glutamate methylesterase [K03412; EC 3.1.1.61, 3.5.1.44]
- luxQ_4 (VN12_05235): Autoinducer 2 sensor kinase/phosphatase LuxQ [K13924; EC 2.1.1.80, 3.1.1.61]
- cheD (VN12_25195): Chemoreceptor glutamine deamidase CheD [K03411; EC 3.5.1.44]
- cheR2_1 (VN12_00590): Chemotaxis protein methyltransferase Cher2 [K00575; EC 2.1.1.80]
- cheR2_2 (VN12_25210): Chemotaxis protein methyltransferase Cher2 [K00575; EC 2.1.1.80]
- fliG_1 (VN12_03845): Flagellar motor switch protein FliG [K02410]
- fliG_2 (VN12_14150): Flagellar motor switch protein FliG [K02410]
- fliM (VN12_23880): Flagellar motor switch protein FliM [K02416]
- fliN_1 (VN12_19210): Flagellar motor switch protein FliN [K02417]
- fliN_2 (VN12_23800): Flagellar motor switch protein FliN [K02417]
- motA (VN12_26880): Motility protein A [K02556]
- motB_2 (VN12_26875): Motility protein B [K02557]
